IMP biosynthesis via de novo pathway in Iodidimonas nitroreducens

Class: Purine metabolism. Proteins placed by automatic annotation (unreviewed entries).

Sub-pathway: IMP from 5-formamido-1-(5-phospho-D-ribosyl)imidazole-4-carboxamide
Step 1 of 1: IMP cyclohydrolase (EC 3.5.4.10); phosphoribosylaminoimidazolecarboxamide formyltransferase (EC 2.1.2.3). Genes: purH (JCM17846_00450, A0A5A7N257)
  IMP + H2O = 5-formamido-1-(5-phospho-D-ribosyl)imidazole-4-carboxamide [RHEA:18445]
  (6R)-10-formyltetrahydrofolate + 5-amino-1-(5-phospho-beta-D-ribosyl)imidazole-4-carboxamide = 5-formamido-1-(5-phospho-D-ribosyl)imidazole-4-carboxamide + (6S)-5,6,7,8-tetrahydrofolate [RHEA:22192]

Sub-pathway: N(1)-(5-phospho-D-ribosyl)glycinamide from 5-phospho-alpha-D-ribose 1-diphosphate
Step 1 of 2: amidophosphoribosyltransferase (EC 2.4.2.14). Genes: purF (JCM17846_06030, A0A5A7N3S0)
  5-phospho-beta-D-ribosylamine + L-glutamate + diphosphate = 5-phospho-alpha-D-ribose 1-diphosphate + L-glutamine + H2O [RHEA:14905]
Step 2 of 2: phosphoribosylamine--glycine ligase (EC 6.3.4.13). Genes: purD (JCM17846_26860, A0A5A7NBA5)
  5-phospho-beta-D-ribosylamine + glycine + ATP = N(1)-(5-phospho-beta-D-ribosyl)glycinamide + ADP + phosphate + H(+) [RHEA:17453]

Sub-pathway: N(2)-formyl-N(1)-(5-phospho-D-ribosyl)glycinamide from N(1)-(5-phospho-D-ribosyl)glycinamide (10-formyl THF route)
Step 1 of 1: phosphoribosylglycinamide formyltransferase 1 (EC 2.1.2.2). Genes: purN (JCM17846_06970, A0A5A7N5T8)
  N(1)-(5-phospho-beta-D-ribosyl)glycinamide + (6R)-10-formyltetrahydrofolate = N(2)-formyl-N(1)-(5-phospho-beta-D-ribosyl)glycinamide + (6S)-5,6,7,8-tetrahydrofolate + H(+) [RHEA:15053]

Sub-pathway: 5-amino-1-(5-phospho-D-ribosyl)imidazole from N(2)-formyl-N(1)-(5-phospho-D-ribosyl)glycinamide
Step 1 of 2: phosphoribosylformylglycinamidine synthase (EC 6.3.5.3). Genes: purL (JCM17846_31850, A0A5A7NAT2), purS (JCM17846_31830, A0A5A7NAU4)
  N(2)-formyl-N(1)-(5-phospho-beta-D-ribosyl)glycinamide + L-glutamine + ATP + H2O = 2-formamido-N(1)-(5-O-phospho-beta-D-ribosyl)acetamidine + L-glutamate + ADP + phosphate + H(+) [RHEA:17129]
Step 1 of 2: phosphoribosylformylglycinamidine synthase (EC 6.3.5.3); glutaminase (EC 3.5.1.2). Genes: purQ (JCM17846_31840, A0A5A7NB73)
  N(2)-formyl-N(1)-(5-phospho-beta-D-ribosyl)glycinamide + L-glutamine + ATP + H2O = 2-formamido-N(1)-(5-O-phospho-beta-D-ribosyl)acetamidine + L-glutamate + ADP + phosphate + H(+) [RHEA:17129]
  L-glutamine + H2O = L-glutamate + NH4(+) [RHEA:15889]
Step 2 of 2: phosphoribosylformylglycinamidine cyclo-ligase (EC 6.3.3.1). Genes: purM (JCM17846_06960, A0A5A7N5L6)
  2-formamido-N(1)-(5-O-phospho-beta-D-ribosyl)acetamidine + ATP = 5-amino-1-(5-phospho-beta-D-ribosyl)imidazole + ADP + phosphate + H(+) [RHEA:23032]

Sub-pathway: 5-amino-1-(5-phospho-D-ribosyl)imidazole-4-carboxylate from 5-amino-1-(5-phospho-D-ribosyl)imidazole (N5-CAIR route)
Step 2 of 2: 5-(carboxyamino)imidazole ribonucleotide mutase (EC 5.4.99.18). Genes: purE (JCM17846_20750, A0A5A7N7S8)
  5-carboxyamino-1-(5-phospho-D-ribosyl)imidazole + H(+) = 5-amino-1-(5-phospho-D-ribosyl)imidazole-4-carboxylate [RHEA:13193]

Sub-pathway: 5-amino-1-(5-phospho-D-ribosyl)imidazole-4-carboxamide from 5-amino-1-(5-phospho-D-ribosyl)imidazole-4-carboxylate
Step 1 of 2: phosphoribosylaminoimidazolesuccinocarboxamide synthase (EC 6.3.2.6). Genes: purC (JCM17846_31820, A0A5A7NDB7)
  5-amino-1-(5-phospho-D-ribosyl)imidazole-4-carboxylate + L-aspartate + ATP = (2S)-2-[5-amino-1-(5-phospho-beta-D-ribosyl)imidazole-4-carboxamido]succinate + ADP + phosphate + 2 H(+) [RHEA:22628]
Step 2 of 2: adenylosuccinate lyase (EC 4.3.2.2). Genes: JCM17846_11150 (A0A5A7N554)
  (2S)-2-[5-amino-1-(5-phospho-beta-D-ribosyl)imidazole-4-carboxamido]succinate = 5-amino-1-(5-phospho-beta-D-ribosyl)imidazole-4-carboxamide + fumarate [RHEA:23920]
  N(6)-(1,2-dicarboxyethyl)-AMP = fumarate + AMP [RHEA:16853]
